7,8-dihydroneopterin triphosphate biosynthesis in Sphingobacterium alkalisoli

Class: Cofactor biosynthesis. Proteins placed by automatic annotation (unreviewed entries).

Sub-pathway: 7,8-dihydroneopterin triphosphate from GTP
Step 1 of 1: GTP cyclohydrolase I (EC 3.5.4.16). Genes: folE (FAZ19_01470, A0A4V6WF79)
  GTP + H2O = 7,8-dihydroneopterin 3'-triphosphate + formate + H(+) [RHEA:17473]
